MapMan bin: Cytoskeleton organisation > actin and tubulin folding > CCT chaperonin folding complex > subunit epsilon (CCT5)
Species: Arabidopsis thaliana
Database: MapMan bin assignment (MapMan store resource 532)
Identifier: 20.3.1.5
Parent bin: Cytoskeleton organisation > actin and tubulin folding > CCT chaperonin folding complex

Genes assigned to this bin (1):
- AT1G24510 (TCP-1/cpn60 chaperonin family protein)
